One subsystem of Gut microbiome atlas model msp_1216, a genome-scale metabolic model of unclassified Ruminococcaceae (metagenomic species pangenome msp_1216): 5 reactions.
The model file names no subsystems; reactions are grouped by the subsystem or pathway that their identifiers have in BiGG, VMH, KEGG or MetaCyc, so a group may be only a fragment of its pathway.

1. ATP:D-fructose-6-phosphate 1-phosphotransferase, EC 2.7.1.11
   ATP + D-fructose-6-phosphate → ADP + D-fructose-1,6-bisphosphate  (cytosol)

2. D-Fructose-1,6-bisphosphate D-glyceraldehyde-3-phosphate-lyase, EC 4.1.2.13
   D-fructose-1,6-bisphosphate ⇌ Glycerone-phosphate + Glyceraldehyde3-phosphate  (cytosol)

3. carbon-monoxide,water:ferredoxin oxidoreductase, EC 1.2.7.4
   H2O + CO + Oxidizedferredoxin ⇌ CO2 + 3 H+ + Reducedferredoxin  (cytosol)

4. rxn07849, EC 1.2.99.5
   H2O + Formylmethanofuran ⇌ Formate + Methanofuran  (cytosol)

5. Formate:NADP+ oxidoreductase, EC 1.2.1.43
   NADP + Formate → NADPH + CO2  (cytosol)

Subsystem: Methane metabolism